Fatty acid biosynthesis in Halomonas chromatireducens

Class: Lipid metabolism. Proteins placed by automatic annotation (unreviewed entries).

Member: enoyl-[acyl-carrier-protein] reductase (NADH) (EC 1.3.1.9); trans-2-enoyl-CoA reductase (NAD(+)) (EC 1.3.1.44). Genes: fabV (LOKO_00278, A0A0X8HBE3)
  a 2,3-saturated acyl-[ACP] + NAD(+) = a (2E)-enoyl-[ACP] + NADH + H(+) [RHEA:10240]
  a 2,3-saturated acyl-CoA + NAD(+) = a (2E)-enoyl-CoA + NADH + H(+) [RHEA:18177]
Member: 3-hydroxyacyl-[acyl-carrier-protein] dehydratase (EC 4.2.1.59); trans-2-decenoyl-[acyl-carrier-protein] isomerase (EC 5.3.3.14). Genes: fabA (LOKO_00149, A0A0X8HAU7)
  a (3R)-hydroxyacyl-[ACP] = a (2E)-enoyl-[ACP] + H2O [RHEA:13097]
  (3R)-hydroxydecanoyl-[ACP] = (2E)-decenoyl-[ACP] + H2O [RHEA:41860]
  (2E)-decenoyl-[ACP] = (3Z)-decenoyl-[ACP] [RHEA:23568]
Member: beta-ketoacyl-[acyl-carrier-protein] synthase I (EC 2.3.1.41). Genes: fabB (LOKO_00148, A0A0X8HAV3)
  a fatty acyl-[ACP] + malonyl-[ACP] + H(+) = a 3-oxoacyl-[ACP] + holo-[ACP] + CO2 [RHEA:22836]
  (3Z)-decenoyl-[ACP] + malonyl-[ACP] + H(+) = 3-oxo-(5Z)-dodecenoyl-[ACP] + holo-[ACP] + CO2 [RHEA:54940]
Member: beta-ketoacyl-[acyl-carrier-protein] synthase I (EC 2.3.1.41); beta-ketoacyl-[acyl-carrier-protein] synthase II (EC 2.3.1.179). Genes: fabF_1 (LOKO_00184, A0A0X8HAX6), fabF_2 (LOKO_01200, A0A0X8HCS8)
  a fatty acyl-[ACP] + malonyl-[ACP] + H(+) = a 3-oxoacyl-[ACP] + holo-[ACP] + CO2 [RHEA:22836]
  (9Z)-hexadecenoyl-[ACP] + malonyl-[ACP] + H(+) = 3-oxo-(11Z)-octadecenoyl-[ACP] + holo-[ACP] + CO2 [RHEA:55040]
Other members. Genes: acpP (LOKO_01199, A0A0X8HCU4), accB (LOKO_01242, A0A0X8HCZ6)
